One subsystem of ecHumanGEM (ecModels, model), a genome-scale metabolic model of Homo sapiens: 46 reactions and 16 genes.

- FAD + linoleoyl-CoA → pmet_HMR_3275 in the mitochondria. (arm), encoded by ACADVL or ACADL or ACADM or ACAD9.
- 6.825e-06 prot_P49748 [cytosol] + pmet_HMR_3275 [mitochondria] → FADH2 [mitochondria] + trans,cis,cis-2,9,12-octadecatrienoyl-CoA [mitochondria]. (No1), encoded by ACADVL.
- H2O [mitochondria] + trans,cis,cis-2,9,12-octadecatrienoyl-CoA [mitochondria] + 4.9017e-08 prot_P30084 [cytosol] + 4.9017e-08 prot_P40939 [cytosol] + 4.9017e-08 prot_Q08426 [cytosol] → (3S)-3-hydroxylinoleoyl-CoA [mitochondria]. (No1), encoded by HADHA and EHHADH and ECHS1.
- (3S)-3-hydroxylinoleoyl-CoA [mitochondria] + NAD+ [mitochondria] + 1.5288e-07 prot_P40939 [cytosol] + 1.5288e-07 prot_Q16836 [cytosol] + 1.5288e-07 prot_Q99714 [cytosol] → 3-oxolinoleoyl-CoA [mitochondria] + H+ [mitochondria] + NADH [mitochondria]. (No1), encoded by HSD17B10 and HADHA and HADH.
- 3-oxolinoleoyl-CoA [mitochondria] + CoA [mitochondria] + 3.858e-09 prot_P40939 [cytosol] + 3.858e-09 prot_P42765 [cytosol] + 3.858e-09 prot_P55084 [cytosol] → acetyl-CoA [mitochondria] + cis,cis-palmito-7,10-dienoyl-CoA [mitochondria]. (No1), encoded by HADHA and HADHB and ACAA2.
- cis,cis-palmito-7,10-dienoyl-CoA + FAD → pmet_HMR_3280 in the mitochondria. (arm), encoded by ACADVL or ACADL or ACADM or ACAD9.
- 6.825e-06 prot_P49748 [cytosol] + pmet_HMR_3280 [mitochondria] → FADH2 [mitochondria] + trans,cis,cis-2,7,10-hexadecatrienoyl-CoA [mitochondria]. (No1), encoded by ACADVL.
- H2O [mitochondria] + trans,cis,cis-2,7,10-hexadecatrienoyl-CoA [mitochondria] + 4.9017e-08 prot_P30084 [cytosol] + 4.9017e-08 prot_P40939 [cytosol] + 4.9017e-08 prot_Q08426 [cytosol] → (3S)-3-hydroxy-cis,cis-palmito-7,10-dienoyl-CoA [mitochondria]. (No1), encoded by HADHA and EHHADH and ECHS1.
- (3S)-3-hydroxy-cis,cis-palmito-7,10-dienoyl-CoA [mitochondria] + NAD+ [mitochondria] + 1.5288e-07 prot_P40939 [cytosol] + 1.5288e-07 prot_Q16836 [cytosol] + 1.5288e-07 prot_Q99714 [cytosol] → 3-oxo-cis,cis-7,10-hexadecadienoyl-CoA [mitochondria] + H+ [mitochondria] + NADH [mitochondria]. (No1), encoded by HSD17B10 and HADHA and HADH.
- 3-oxo-cis,cis-7,10-hexadecadienoyl-CoA [mitochondria] + CoA [mitochondria] + 3.858e-09 prot_P40939 [cytosol] + 3.858e-09 prot_P42765 [cytosol] + 3.858e-09 prot_P55084 [cytosol] → acetyl-CoA [mitochondria] + cis,cis-myristo-5,8-dienoyl-CoA [mitochondria]. (No1), encoded by HADHA and HADHB and ACAA2.
- cis,cis-myristo-5,8-dienoyl-CoA + FAD → pmet_HMR_3284 in the mitochondria. (arm), encoded by ACADVL or ACADL or ACADM or ACAD9.
- 6.825e-06 prot_P49748 [cytosol] + pmet_HMR_3284 [mitochondria] → FADH2 [mitochondria] + trans-2-cis,cis-5,8-tetradecatrienoyl-CoA [mitochondria]. (No1), encoded by ACADVL.
- H2O [mitochondria] + trans-2-cis,cis-5,8-tetradecatrienoyl-CoA [mitochondria] + 4.9017e-08 prot_P30084 [cytosol] + 4.9017e-08 prot_P40939 [cytosol] + 4.9017e-08 prot_Q08426 [cytosol] → 3(S)-hydroxy-(5Z,8Z)-tetradecadienoyl-CoA [mitochondria]. (No1), encoded by HADHA and EHHADH and ECHS1.
- 3(S)-hydroxy-(5Z,8Z)-tetradecadienoyl-CoA [mitochondria] + NAD+ [mitochondria] + 1.5288e-07 prot_P40939 [cytosol] + 1.5288e-07 prot_Q16836 [cytosol] + 1.5288e-07 prot_Q99714 [cytosol] → 3-oxo-cis,cis-5,8-tetradecadienoyl-CoA [mitochondria] + H+ [mitochondria] + NADH [mitochondria]. (No1), encoded by HSD17B10 and HADHA and HADH.
- 3-oxo-cis,cis-5,8-tetradecadienoyl-CoA [mitochondria] + CoA [mitochondria] + 3.858e-09 prot_P40939 [cytosol] + 3.858e-09 prot_P42765 [cytosol] + 3.858e-09 prot_P55084 [cytosol] → acetyl-CoA [mitochondria] + cis,cis-3,6-dodecadienoyl-CoA [mitochondria]. (No1), encoded by HADHA and HADHB and ACAA2.
- cis,cis-3,6-dodecadienoyl-CoA → pmet_HMR_3288 in the mitochondria. (arm), encoded by ECH1 or ECI1 or ECI2 or EHHADH.
- 5.6805e-08 prot_Q13011 [cytosol] + pmet_HMR_3288 [mitochondria] → trans,cis-lauro-2,6-dienoyl-CoA [mitochondria]. (No1), encoded by ECH1.
- H2O [mitochondria] + trans,cis-lauro-2,6-dienoyl-CoA [mitochondria] + 4.9017e-08 prot_P30084 [cytosol] + 4.9017e-08 prot_P40939 [cytosol] + 4.9017e-08 prot_Q08426 [cytosol] → (3S)-3-hydroxydodec-cis-6-enoyl-CoA [mitochondria]. (No1), encoded by HADHA and EHHADH and ECHS1.
- (3S)-3-hydroxydodec-cis-6-enoyl-CoA [mitochondria] + NAD+ [mitochondria] + 1.5288e-07 prot_P40939 [cytosol] + 1.5288e-07 prot_Q16836 [cytosol] + 1.5288e-07 prot_Q99714 [cytosol] → 3-oxolaur-6-cis-enoyl-CoA [mitochondria] + H+ [mitochondria] + NADH [mitochondria]. (No1), encoded by HSD17B10 and HADHA and HADH.
- 3-oxolaur-6-cis-enoyl-CoA [mitochondria] + CoA [mitochondria] + 3.858e-09 prot_P40939 [cytosol] + 3.858e-09 prot_P42765 [cytosol] + 3.858e-09 prot_P55084 [cytosol] → 4-cis-decenoyl-CoA [mitochondria] + acetyl-CoA [mitochondria]. (No1), encoded by HADHA and HADHB and ACAA2.
- 4-cis-decenoyl-CoA + FAD → pmet_HMR_3294 in the mitochondria. (arm), encoded by ACADVL or ACADL or ACADM or ACAD9.
- 6.825e-06 prot_P49748 [cytosol] + pmet_HMR_3294 [mitochondria] → 2-trans-4-cis-decadienoyl-CoA [mitochondria] + FADH2 [mitochondria]. (No1), encoded by ACADVL.
- 2-trans-4-cis-decadienoyl-CoA + H+ + NADH → pmet_HMR_3296 in the mitochondria. (arm), encoded by DECR1 or DECR2.
- 0.00013228 prot_Q16698 [cytosol] + pmet_HMR_3296 [mitochondria] → NAD+ [mitochondria] + trans-3-decenoyl-CoA [mitochondria]. (No1), encoded by DECR1.
- trans-3-decenoyl-CoA → pmet_HMR_3298_REV in the mitochondria. (reversible) (arm), encoded by ECI1 or ECI2.
- 5.144e-07 prot_P42126 [cytosol] + pmet_HMR_3298_REV [mitochondria] → (2E)-decenoyl-CoA [mitochondria]. (reversible) (No1), encoded by ECI1.
- (2E)-decenoyl-CoA → pmet_HMR_3298 in the mitochondria. (arm), encoded by ECI1 or ECI2.
- 5.144e-07 prot_P42126 [cytosol] + pmet_HMR_3298 [mitochondria] → trans-3-decenoyl-CoA [mitochondria]. (No1), encoded by ECI1.
- 5.144e-07 prot_O75521 [cytosol] + pmet_HMR_3298 [mitochondria] → trans-3-decenoyl-CoA [mitochondria]. (No2), encoded by ECI2.
- 5.144e-07 prot_O75521 [cytosol] + pmet_HMR_3298_REV [mitochondria] → (2E)-decenoyl-CoA [mitochondria]. (reversible) (No2), encoded by ECI2.
- 0.00013228 prot_Q9NUI1 [cytosol] + pmet_HMR_3296 [mitochondria] → NAD+ [mitochondria] + trans-3-decenoyl-CoA [mitochondria]. (No2), encoded by DECR2.
- 0.00012346 prot_P28330 [cytosol] + pmet_HMR_3294 [mitochondria] → 2-trans-4-cis-decadienoyl-CoA [mitochondria] + FADH2 [mitochondria]. (No2), encoded by ACADL.
- 1.4468e-05 prot_P11310 [cytosol] + pmet_HMR_3294 [mitochondria] → 2-trans-4-cis-decadienoyl-CoA [mitochondria] + FADH2 [mitochondria]. (No3), encoded by ACADM.
- 2.8637e-08 prot_Q9H845 [cytosol] + pmet_HMR_3294 [mitochondria] → 2-trans-4-cis-decadienoyl-CoA [mitochondria] + FADH2 [mitochondria]. (No4), encoded by ACAD9.
- 5.144e-07 prot_P42126 [cytosol] + pmet_HMR_3288 [mitochondria] → trans,cis-lauro-2,6-dienoyl-CoA [mitochondria]. (No2), encoded by ECI1.
- 5.144e-07 prot_O75521 [cytosol] + pmet_HMR_3288 [mitochondria] → trans,cis-lauro-2,6-dienoyl-CoA [mitochondria]. (No3), encoded by ECI2.
- 1.5288e-07 prot_Q08426 [cytosol] + pmet_HMR_3288 [mitochondria] → trans,cis-lauro-2,6-dienoyl-CoA [mitochondria]. (No4), encoded by EHHADH.
- 0.00012346 prot_P28330 [cytosol] + pmet_HMR_3284 [mitochondria] → FADH2 [mitochondria] + trans-2-cis,cis-5,8-tetradecatrienoyl-CoA [mitochondria]. (No2), encoded by ACADL.
- 1.4468e-05 prot_P11310 [cytosol] + pmet_HMR_3284 [mitochondria] → FADH2 [mitochondria] + trans-2-cis,cis-5,8-tetradecatrienoyl-CoA [mitochondria]. (No3), encoded by ACADM.
- 2.8637e-08 prot_Q9H845 [cytosol] + pmet_HMR_3284 [mitochondria] → FADH2 [mitochondria] + trans-2-cis,cis-5,8-tetradecatrienoyl-CoA [mitochondria]. (No4), encoded by ACAD9.
- 0.00012346 prot_P28330 [cytosol] + pmet_HMR_3280 [mitochondria] → FADH2 [mitochondria] + trans,cis,cis-2,7,10-hexadecatrienoyl-CoA [mitochondria]. (No2), encoded by ACADL.
- 1.4468e-05 prot_P11310 [cytosol] + pmet_HMR_3280 [mitochondria] → FADH2 [mitochondria] + trans,cis,cis-2,7,10-hexadecatrienoyl-CoA [mitochondria]. (No3), encoded by ACADM.
- 2.8637e-08 prot_Q9H845 [cytosol] + pmet_HMR_3280 [mitochondria] → FADH2 [mitochondria] + trans,cis,cis-2,7,10-hexadecatrienoyl-CoA [mitochondria]. (No4), encoded by ACAD9.
- 0.00012346 prot_P28330 [cytosol] + pmet_HMR_3275 [mitochondria] → FADH2 [mitochondria] + trans,cis,cis-2,9,12-octadecatrienoyl-CoA [mitochondria]. (No2), encoded by ACADL.
- 1.4468e-05 prot_P11310 [cytosol] + pmet_HMR_3275 [mitochondria] → FADH2 [mitochondria] + trans,cis,cis-2,9,12-octadecatrienoyl-CoA [mitochondria]. (No3), encoded by ACADM.
- 2.8637e-08 prot_Q9H845 [cytosol] + pmet_HMR_3275 [mitochondria] → FADH2 [mitochondria] + trans,cis,cis-2,9,12-octadecatrienoyl-CoA [mitochondria]. (No4), encoded by ACAD9.

Genes: ACADVL, ACADL, ACADM, ACAD9, HADHA, EHHADH, ECHS1, HSD17B10, HADH, HADHB, ACAA2, ECH1, ECI1, ECI2, DECR1, DECR2

Subsystem: Beta oxidation of di-unsaturated fatty acids (n-6) (mitochondrial)